# alpha-Linolenic acid metabolism - Trichogramma pretiosum
KEGG pathway tpre00592
Organism: Trichogramma pretiosum (Eukaryotes > Animals > Insects > Hymenoptera)
Derived from the reference map by orthology, which does not show that the pathway is active here.
Class: Metabolism > Lipid metabolism

## Reactions
  OPC8-CoA => trans-2-Enoyl-OPC8-CoA. OPC8-CoA + FAD <=> trans-2-Enoyl-OPC8-CoA + FADH2 (R07888, EC 1.3.3.6). Catalysed by acyl-CoA oxidase: 106659111, 106650021.
  OPC6-CoA => trans-2-Enoyl-OPC6-CoA. OPC6-CoA + FAD <=> trans-2-Enoyl-OPC6-CoA + FADH2 (R07892, EC 1.3.3.6). Catalysed by acyl-CoA oxidase: 106659111, 106650021.
  OPC4-CoA => trans-2-Enoyl-OPC4-CoA. OPC4-CoA + FAD <=> trans-2-Enoyl-OPC4-CoA + FADH2 (R07896, EC 1.3.3.6). Catalysed by acyl-CoA oxidase: 106659111, 106650021.
  Phosphatidylcholine => (9Z,12Z,15Z)-Octadecatrienoic acid. Phosphatidylcholine + H2O <=> 1-Acyl-sn-glycero-3-phosphocholine + (9Z,12Z,15Z)-Octadecatrienoic acid (R07859, EC 3.1.1.4). Catalysed by secretory phospholipase A2: 106659773, 106650022, 106657722, GXIVsPLA2 (106656688); calcium-independent phospholipase A2: iPLA2-VIA (106656972).
